Organism: Homo sapiens

Components:
1. CIMAP2 (Ciliary microtubule-associated protein 2, UniProt Q3ZCV2)
2. MMADHC (Cobalamin trafficking protein CblD, UniProt Q9H3L0)

hu.MAP: huMAP3_11410.1
Evidence: machine learning method evidence used in automatic assertion (ECO:0008004)

Complex: Predicted complex CIMAP2-MMADHC
Complex Portal accession: CPX-25599